# Taurine and hypotaurine metabolism - Corynebacterium pseudotuberculosis Ft_2193/67
KEGG pathway cpsf00430
Organism: Corynebacterium pseudotuberculosis Ft_2193/67 (Prokaryotes > Bacteria > Actinomycetota > Corynebacterium)
Genes are placed on KEGG's reference pathway by orthology. The organism may not use every step.
Class: Metabolism > Metabolism of other amino acids

[Phosphate acetyltransferase-acetate kinase pathway, acetyl-CoA => acetate (module M00579, complete in this genome)]
(1) Acetyl-CoA <=> Acetyl phosphate. Acetyl-CoA + Orthophosphate <=> CoA + Acetyl phosphate (R00230, EC 2.3.1.8). Catalysed by phosphate acetyltransferase: CPTC_00984.
(2) Acetyl phosphate <=> Acetate. ATP + Acetate <=> ADP + Acetyl phosphate (R00315, EC 2.7.2.1). Catalysed by acetate kinase: CPTC_00985.

[Further reactions]
* L-Alanine <=> Pyruvate. L-Alanine + NAD+ + H2O <=> Pyruvate + Ammonia + NADH + H+ (R00396, EC 1.4.1.1). Catalysed by alanine dehydrogenase: CPTC_01918.

[Modules complete in this genome]
* Phosphate acetyltransferase-acetate kinase pathway, acetyl-CoA => acetate (M00579)
